Pathway: Lysine degradation - Natrinema sp. J7-2
KEGG pathway nat00310
Organism: Natrinema sp. J7-2 (Prokaryotes > Archaea > Methanobacteriota > Natrinema)
Genes are placed on KEGG's reference pathway by orthology. The organism may not use every step.
Only part of this genome's gene assignments is listed here.
Class: Metabolism > Amino acid metabolism

[Reactions]
* Glutaryl-CoA => Crotonoyl-CoA. Glutaryl-CoA + Electron-transferring flavoprotein <=> Crotonoyl-CoA + Reduced electron-transferring flavoprotein + CO2 (R02488, EC 1.3.8.6). Catalysed by glutaryl-CoA dehydrogenase: NJ7G_0107.
* Acetoacetyl-CoA => Acetyl-CoA. 2 Acetyl-CoA <=> CoA + Acetoacetyl-CoA (R00238, EC 2.3.1.9). Catalysed by acetyl-CoA C-acetyltransferase: NJ7G_0784, NJ7G_2315, NJ7G_3393, NJ7G_3395, NJ7G_3667.
* Enzyme N6-(dihydrolipoyl)lysine => Enzyme N6-(lipoyl)lysine. Enzyme N6-(dihydrolipoyl)lysine + NAD+ <=> Enzyme N6-(lipoyl)lysine + NADH + H+ (R07618, EC 1.8.1.4). Catalysed by dihydrolipoyl dehydrogenase: NJ7G_0008.
* 4-Trimethylammoniobutanal => 4-Trimethylammoniobutanoate. 4-Trimethylammoniobutanal + NAD+ + H2O <=> 4-Trimethylammoniobutanoate + NADH + H+ (R03283, EC 1.2.1.3). Catalysed by aldehyde dehydrogenase (NAD+): NJ7G_0204, NJ7G_1123, NJ7G_1141, NJ7G_1947.
